# Non-homologous end-joining - Streptomyces microflavus
KEGG pathway sfi03450
Organism: Streptomyces microflavus (Prokaryotes > Bacteria > Actinomycetota > Streptomyces)
The steps and any description are KEGG's general ones. This genome's genes are matched to them by orthology.
Class: Genetic Information Processing > Replication and repair

[Genes]
SFUL_5135: putative DNA repair protein [K10979]
SFUL_5134: DNA ligase (ATP) [K01971; EC 6.5.1.1]
